Pathway: Neomycin, kanamycin and gentamicin biosynthesis - Ammodytes marinus (lesser sand-eel)
KEGG pathway ammm00524
Organism: Ammodytes marinus (lesser sand-eel)
Derived from the reference map by orthology, which does not show that the pathway is active here.
Only part of this genome's gene assignments is listed here.
Class: Metabolism > Biosynthesis of other secondary metabolites

Reactions:
* D-Glucose => D-Glucose 6-phosphate. ATP + D-Glucose <=> ADP + D-Glucose 6-phosphate (R00299, EC 2.7.1.1). Catalysed by hexokinase: LOC307250133 (307250133), LOC307250141 (307250141), LOC307251367 (307251367), LOC307261129 (307261129), hk2 (307263929).
